EMBL GEMs Aquaspirillum serpens DSM 68: Citric Acid Cycle
Organism: Aquaspirillum serpens DSM 68
11 reactions and 12 genes.
The model file names no subsystems; reactions are grouped by the subsystem or pathway that their identifiers have in BiGG, VMH, KEGG or MetaCyc, so a group may be only a fragment of its pathway.

reaction | equation | compartment | EC | gene rule | PMID
Oxoglutarate dehydrogenase (dihydrolipoamide S-succinyltransferase) | CoA + S Succinyldihydrolipoamide -> Succinyl-CoA + Dihydrolipoamide | cytosol | 2.3.1.61 | WP_022653902.1 | -
Succinyl-CoA synthetase (ADP-forming) | ATP + CoA + Succinate <-> ADP + Phosphate + Succinyl-CoA | cytosol | 6.2.1.5 | WP_022653904.1 and WP_022653905.1 | -
Fumarate reductase | 2-Demethylmenaquinol 8 + Fumarate -> 2-Demethylmenaquinone 8 + Succinate | cytosol | 1.3.99.1 | - | -
Fumarase | Fumarate + H2O <-> L-Malate | cytosol | 4.2.1.2 | WP_022653383.1 | -
Malate dehydrogenase | L-Malate + NAD+ <-> H+ + NADH + Oxaloacetate | cytosol | 1.1.1.37 | WP_027405244.1 or WP_027405284.1 | -
Citrate synthase | Acetyl-CoA + H2O + Oxaloacetate -> Citrate + CoA + H+ | cytosol | 2.3.3.3 | WP_027405287.1 | -
Aconitase | Citrate <-> Isocitrate | cytosol | 4.2.1.3 | WP_022653365.1 | -
Aconitase (half-reaction B, Isocitrate hydro-lyase) | Cis-Aconitate + H2O <-> Isocitrate | cytosol | 4.2.1.3 | WP_022653365.1 | -
Isocitrate dehydrogenase (NADP) | Isocitrate + NADP+ <-> 2-Oxoglutarate + CO2 + NADPH | cytosol | 1.1.1.42 | WP_022653448.1 | -
2-Oxogluterate dehydrogenase | 2-Oxoglutarate + CoA + NAD+ -> CO2 + NADH + Succinyl-CoA | cytosol | 2.3.1.61 | (WP_022653319.1 and WP_022653902.1 and WP_027405288.1) or (WP_022653902.1 and WP_022653903.1 and WP_027405288.1) | -
Aconitase (half-reaction A, Citrate hydro-lyase) | Citrate <-> Cis-Aconitate + H2O | cytosol | 4.2.1.3 | WP_022653365.1 | -